Organism: Glutamicibacter creatinolyticus. Proteins placed by automatic annotation (unreviewed entries).

Sub-pathway: NH(3) and pyruvate from L-alanine
Step 1 of 1: alanine dehydrogenase (EC 1.4.1.1). Genes: ald (GcLGCM259_0383, A0A5B7WSG6)
  L-alanine + NAD(+) + H2O = pyruvate + NH4(+) + NADH + H(+) [RHEA:18405]

Pathway: L-alanine degradation via dehydrogenase pathway (amino-acid degradation) in Glutamicibacter creatinolyticus.
